Sinhcaf
Organism: Rattus norvegicus (translated from human by orthology)
Identifier: A0A9K3Y7U5

Regulation collected from pathway and interaction resources:
- A6J4J4 acts on Sinhcaf [SPIKE; PMID 17525332]
- A0A0G2JSI8 regulates transcription of Sinhcaf [HTRIdb; PMID 20610535]
- Foxp3 regulates transcription of Sinhcaf [HTRIdb; PMID 20554955]
- Binding partners, no direction known: Gtpbp3 [HPRD, SPIKE; PMID 16189514, 16713569]; Hdac1 [HINT, IntAct; PMID 23752268, 26496610, 33961781, 35271311]